Organism: Theobroma cacao

Inferred computationally, by protein orthology, from the curated rice pathway; names of forms and residue numbers follow that pathway's proteins.

Steps in order:

1. 8-amino-7-oxononanoate synthase
Equation: pimeloyl-CoA + L-Ala -> 7-keto-8-aminopelargonate + CO2 + CoA-SH
Compartment: cytosol
Catalysed by: 8-amino-7-oxononanoate synthase, 8-amino-7-oxononanoate synthase activity (EC 2.3.1.47)
Where:
  L-Ala = L-alanine zwitterion
  7-keto-8-aminopelargonate = 8-amino-7-oxononanoic acid
  CoA-SH = coenzyme A(4-)
  8-amino-7-oxononanoate synthase = any of TCM_027778, TCM_026193, Homologues of serine palmitoyltransferase 2 (LOC_OS11G31640.1)
  Homologues of serine palmitoyltransferase 2 (LOC_OS11G31640.1) = any of TCM_017312, TCM_014726
Next: step 2

2. adenosylmethionine--8-amino-7-oxononanoate aminotransferase
Equation: 7-keto-8-aminopelargonate + AdoMet -> S-adenosyl-4-methylthio-2-oxobutanoate + 7,8-diaminopelargonate
Compartment: cytosol
Catalysed by: adenosylmethionine--8-amino-7-oxononanoate transaminase, S-adenosyl-L-methionine:8-amino-7-oxononanoate transaminase activity (EC 2.6.1.62)
Where:
  AdoMet = S-adenosyl-L-methionine zwitterion
  S-adenosyl-4-methylthio-2-oxobutanoate = S-adenosyl-4-methylthio-2-oxobutanoic acid
  7,8-diaminopelargonate = 7,8-diaminononanoic acid
  adenosylmethionine--8-amino-7-oxononanoate transaminase = any of TCM_002027, TCM_019765, TCM_029451, TCM_038834

3. biotin synthase
Equation: a sulfurated sulfur donor + a sulfur donor + dethiobiotin -> an unsulfurated sulfur acceptor + 9-mercaptodethiobiotin
Compartment: cytosol
Catalysed by: TCM_021555, biotin synthase activity (EC 2.8.1.6)
Next: step 4

4. biotin synthase
Equation: 9-mercaptodethiobiotin -> Btn
Compartment: cytosol
Catalysed by: TCM_021555, biotin synthase activity (EC 2.8.1.6)
Where:
  Btn = biotin

Genes (9): TCM_002027, TCM_014726, TCM_017312, TCM_019765, TCM_021555, TCM_026193, TCM_027778, TCM_029451, TCM_038834

Name of the pathway: Biotin biosynthesis II
Plant Reactome R-TCA-1119610; GO: biotin biosynthetic process (GO:0009102)

Part of: Cofactor biosyntheses